L-histidine degradation into L-glutamate in Vicingus serpentipes

Class: Amino-acid degradation. Proteins placed by automatic annotation (unreviewed entries).

Sub-pathway: N-formimidoyl-L-glutamate from L-histidine
Step 1 of 3: histidine ammonia-lyase (EC 4.3.1.3). Genes: hutH (FRY74_07945, A0A5C6RTP3)
  L-histidine = trans-urocanate + NH4(+) [RHEA:21232]
Step 2 of 3: urocanate hydratase (EC 4.2.1.49). Genes: FRY74_07070 (A0A5C6RT02)
  4-imidazolone-5-propanoate = trans-urocanate + H2O [RHEA:13101]
Step 3 of 3: imidazolonepropionase (EC 3.5.2.7). Genes: hutI (FRY74_00845, A0A5C6RZG5)
  4-imidazolone-5-propanoate + H2O = N-formimidoyl-L-glutamate [RHEA:23660]

Not placed at a step:
Other members. Genes: ftcD (FRY74_01405, A0A5C6RWD8)
